Organism: Spirodela polyrhiza
Source: MapMan bin assignment (PLAZA 5.0)

Genes assigned to this bin (1):
- Spipo5G0003400

MapMan bin: Secondary metabolism > betaines > glycinebetaine biosynthesis > choline monooxygenase
Identifier: 9.3.1.1
Parent bin: Secondary metabolism > betaines > glycinebetaine biosynthesis
